Organism: Anaerostipes hadrus BPB5, genome GCF_001998765.1 (Clostridia); 3 of 4 orthologous groups of one pathway present.

- SerA, Phosphoglycerate dehydrogenase (COG0111; EC 1.1.1.95): DO83_RS05515 (WP_077326010.1, 314 aa), DO83_RS08405 (WP_077326497.1, 334 aa), DO83_RS09390 (WP_077326629.1, 321 aa), DO83_RS13515 (WP_008391460.1, 387 aa)
- SerC, Phosphoserine aminotransferase (COG1932; EC 2.6.1.52): DO83_RS13510 (WP_008391464.1, 360 aa)
- GlyA, Glycine/serine hydroxymethyltransferase (COG0112; EC 2.1.2.1): DO83_RS15120 (WP_008391053.1, 411 aa)
Not found in this genome: SerB (COG0560)

Pathway or system: Serine biosynthesis.
